EMBL GEMs Gracilibacillus boraciitolerans JCM 21714: Transport, Outer Membrane Porin
Organism: Gracilibacillus boraciitolerans JCM 21714
54 reactions and 2 genes.
The model file names no subsystems; reactions are grouped by the subsystem or pathway that their identifiers have in BiGG, VMH, KEGG or MetaCyc, so a group may be only a fragment of its pathway.

reaction | equation | compartment | EC | gene rule | PMID
23cAMP transport via diffusion (extracellular to periplasm) | 2',3'-Cyclic AMP [extracellular space] <-> 2',3'-Cyclic AMP [periplasm] | several | - | - | -
23cCMP transport via diffusion (extracellular to periplasm) | 2',3'-Cyclic CMP [extracellular space] <-> 2',3'-Cyclic CMP [periplasm] | several | - | - | -
23cGMP transport via diffusion (extracellular to periplasm) | 2',3'-Cyclic GMP [extracellular space] <-> 2',3'-Cyclic GMP [periplasm] | several | - | - | -
23cUMP transport via diffusion (extracellular to periplasm) | 2',3'-Cyclic UMP [extracellular space] <-> 2',3'-Cyclic UMP [periplasm] | several | - | - | -
5-Dehydro-D-gluconate transport via diffusion (extracellular to periplasm) | 5-Dehydro-D-gluconate [extracellular space] <-> 5-Dehydro-D-gluconate [periplasm] | several | - | - | -
N-acetylmuramate transport via diffusion (extracellular to periplasm) | N-Acetylmuramate [extracellular space] -> N-Acetylmuramate [periplasm] | several | - | - | -
Acetate transport via diffusion (extracellular to periplasm) | Acetate [extracellular space] <-> Acetate [periplasm] | several | - | WP_035722961.1 | -
D-alanyl-D-alanine (DalaDala) transport via diffusion (extracellular to periplasm) | D-Alanyl-D-alanine [extracellular space] <-> D-Alanyl-D-alanine [periplasm] | several | - | - | -
GlcNAc-anhMurNAc transport via diffusion (extracellular to periplasm) | N-Acetyl-D-glucosamine(anhydrous)N-Acetylmuramic acid [extracellular space] <-> N-Acetyl-D-glucosamine(anhydrous)N-Acetylmuramic acid [periplasm] | several | - | - | -
Arsenite transport via diffusion (extracellular to periplasm) | Arsenite [extracellular space] <-> Arsenite [periplasm] | several | - | - | -
Butyrate transport via diffusion (extracellular to periplasm) | Butyrate (n-C4:0) [extracellular space] <-> Butyrate (n-C4:0) [periplasm] | several | - | WP_035722961.1 | -
Calcium (Ca+2) transport via diffusion (extracellular to periplasm) | Calcium [extracellular space] <-> Calcium [periplasm] | several | 3.6.3.8 | WP_035722961.1 | -
Cadmium (Cd+2) transport via diffusion (extracellular to periplasm) | Cadmium [extracellular space] <-> Cadmium [periplasm] | several | - | WP_035722961.1 | -
Chloride (Cl-1) transport via diffusion (extracellular to periplasm) | Chloride [extracellular space] <-> Chloride [periplasm] | several | - | WP_035722961.1 | -
CO2 transport via diffusion (extracellular to periplasm) | CO2 [extracellular space] <-> CO2 [periplasm] | several | - | WP_035722961.1 | -
Cobalt (Co+2) transport via diffusion (extracellular to periplasm) | Co2+ [extracellular space] <-> Co2+ [periplasm] | several | - | WP_035722961.1 | -
Copper (Cu+2) transport via diffusion (extracellular to periplasm) | Cu2+ [extracellular space] <-> Cu2+ [periplasm] | several | - | WP_035722961.1 | -
D-arabinose transport via diffusion (extracellular to periplasm) | D Arabinose [extracellular space] <-> D Arabinose [periplasm] | several | - | WP_035723478.1 | -
Ethanol transport via diffusion (extracellular to periplasm) | Ethanol [extracellular space] <-> Ethanol [periplasm] | several | - | WP_035722961.1 | -
Iron (II) transport via diffusion (extracellular to periplasm) | Fe2+ [extracellular space] <-> Fe2+ [periplasm] | several | - | WP_035722961.1 | -
Iron (III) transport via diffusion (extracellular to periplasm) | Fe3+ [extracellular space] <-> Fe3+ [periplasm] | several | - | WP_035722961.1 | -
Formate transport via diffusion (extracellular to periplasm) | Formate [extracellular space] <-> Formate [periplasm] | several | - | WP_035722961.1 | -
D-galacturonate transport via diffusion (extracellular to periplasm) | D-Galacturonate [extracellular space] <-> D-Galacturonate [periplasm] | several | - | WP_035722961.1 | -
Glucose transport via diffusion (extracellular to periplasm) | D-Glucose [extracellular space] <-> D-Glucose [periplasm] | several | - | - | -
D-glucuronat transport via diffusion (extracellular to periplasm) | D-Glucuronate [extracellular space] <-> D-Glucuronate [periplasm] | several | - | WP_035722961.1 | -
Glycerol transport via diffusion (extracellular to periplasm) | Glycerol [extracellular space] <-> Glycerol [periplasm] | several | - | WP_035722961.1 | -
Guanosine transport via diffusion (extracellular to periplasm) | Guanosine [extracellular space] <-> Guanosine [periplasm] | several | - | - | -
H2O transport via diffusion (extracellular to periplasm) | H2O [extracellular space] <-> H2O [periplasm] | several | - | WP_035722961.1 (can also be spontaneous) | -
H2s transport via diffusion (extracellular to periplasm) | Hydrogen sulfide [extracellular space] <-> Hydrogen sulfide [periplasm] | several | - | - | -
Hydrogen transport via diffusion (extracellular to periplasm) | H2 [extracellular space] <-> H2 [periplasm] | several | - | WP_035722961.1 | -
3-hydroxycinnamic acid transport via diffusion (extracellular to periplasm) | 3-hydroxycinnamic acid [extracellular space] <-> 3-hydroxycinnamic acid [periplasm] | several | - | - | -
3-(3-hydroxyphenyl)propionate transport via diffusion (extracellular to periplasm) | 3-(3-hydroxy-phenyl)propionate [extracellular space] <-> 3-(3-hydroxy-phenyl)propionate [periplasm] | several | - | - | -
Proton transport via diffusion (extracellular to periplasm) | H+ [extracellular space] <-> H+ [periplasm] | several | - | WP_035722961.1 | -
Hypoxanthine transport via diffusion (extracellular to periplasm) | Hypoxanthine [extracellular space] <-> Hypoxanthine [periplasm] | several | - | WP_035722961.1 | -
L-isoleucine transport via diffusion (extracellular to periplasm) | L-Isoleucine [extracellular space] <-> L-Isoleucine [periplasm] | several | - | WP_035722961.1 | -
Potassium transport via diffusion (extracellular to periplasm) | Potassium [extracellular space] <-> Potassium [periplasm] | several | - | WP_035722961.1 | -
L-leucine transport via diffusion (extracellular to periplasm) | L-Leucine [extracellular space] <-> L-Leucine [periplasm] | several | - | WP_035722961.1 | -
Methanol transport via diffusion (extracellular to periplasm) | Methanol [extracellular space] <-> Methanol [periplasm] | several | - | WP_035722961.1 | -
Magnesium (Mg+2) transport via diffusion (extracellular to periplasm) | Magnesium [extracellular space] <-> Magnesium [periplasm] | several | - | WP_035722961.1 | -
Manganese (Mn+2) transport via diffusion (extracellular to periplasm) | Mn2+ [extracellular space] <-> Mn2+ [periplasm] | several | - | WP_035722961.1 | -
Molybdate transport via diffusion (extracellular to periplasm) | Molybdate [extracellular space] <-> Molybdate [periplasm] | several | - | WP_035722961.1 | -
Sodium transport via diffusion (extracellular to periplasm) | Sodium [extracellular space] <-> Sodium [periplasm] | several | - | WP_035722961.1 | -
Ammonia transport via diffusion (extracellular to periplasm) | Ammonium [extracellular space] <-> Ammonium [periplasm] | several | - | WP_035722961.1 (can also be spontaneous) | -
Nickel transport via diffusion (extracellular to periplasm) | Nickel [extracellular space] <-> Nickel [periplasm] | several | - | WP_035722961.1 | -
Nitrite transport via diffusion (extracellular to periplasm) | Nitrite [extracellular space] <-> Nitrite [periplasm] | several | - | WP_035722961.1 | -
Nitrate transport via diffusion (extracellular to periplasm) | Nitrate [extracellular space] <-> Nitrate [periplasm] | several | - | WP_035722961.1 | -
Phosphate transport via diffusion (extracellular to periplasm) | Phosphate [extracellular space] <-> Phosphate [periplasm] | several | - | WP_035722961.1 | -
Pyruvate transport via diffusion (extracellular to periplasm) | Pyruvate [extracellular space] <-> Pyruvate [periplasm] | several | - | WP_035722961.1 | -
Sulfite transport via diffusion (extracellular to periplasm) | Sulfite [extracellular space] <-> Sulfite [periplasm] | several | - | WP_035722961.1 | -
Sulfate transport via diffusion (extracellular to periplasm) | Sulfate [extracellular space] <-> Sulfate [periplasm] | several | - | WP_035722961.1 | -
Thiosulfate transport via diffusion (extracellular to periplasm) | Thiosulfate [extracellular space] <-> Thiosulfate [periplasm] | several | - | WP_035722961.1 | -
L-valine transport via diffusion (extracellular to periplasm) | L-Valine [extracellular space] <-> L-Valine [periplasm] | several | - | WP_035722961.1 | -
D-xylose transport via diffusion (extracellular to periplasm) | D-Xylose [extracellular space] <-> D-Xylose [periplasm] | several | - | - | -
Zinc (Zn+2) transport via diffusion (extracellular to periplasm) | Zinc [extracellular space] <-> Zinc [periplasm] | several | - | WP_035722961.1 | -

Genes: WP_035722961.1, WP_035723478.1